Protein biosynthesis > ribosome biogenesis > large ribosomal subunit (LSU) > LSU proteome > component RPL39
Brassica oleracea, MapMan bin assignment (PLAZA 5.0)

Identifier: 17.1.2.1.42
Parent bin: Protein biosynthesis > ribosome biogenesis > large ribosomal subunit (LSU) > LSU proteome

Genes assigned to this bin (6):
- BolC7t46350H
- BolC5t35101H
- BolC4t27057H
- BolC3t21061H
- BolC8t51448H
- BolC1t05679H
